# Carotenoid biosynthesis - Limimaricola variabilis
KEGG pathway lvr00906
Organism: Limimaricola variabilis (Prokaryotes > Bacteria > Alphaproteobacteria > Limimaricola)
The steps and any description are KEGG's general ones. This genome's genes are matched to them by orthology.
Class: Metabolism > Metabolism of terpenoids and polyketides

Reactions
- 15-cis-Phytoene => all-trans-Phytofluene. 15-cis-Phytoene + Acceptor <=> all-trans-Phytofluene + Reduced acceptor (R09692, EC 1.3.99.28, 1.3.99.29, 1.3.99.31). Catalysed by phytoene desaturase: crtI (T8T21_16650).
- all-trans-Phytofluene => all-trans-zeta-Carotene. all-trans-Phytofluene + Acceptor <=> all-trans-zeta-Carotene + Reduced acceptor (R04787, EC 1.3.99.28, 1.3.99.29, 1.3.99.31). Catalysed by phytoene desaturase: crtI.
- all-trans-zeta-Carotene => all-trans-Neurosporene. all-trans-zeta-Carotene + Reduced acceptor + Oxygen <=> all-trans-Neurosporene + 2 H2O + Acceptor (R04798, EC 1.3.99.26, 1.3.99.28, 1.3.99.31). Catalysed by phytoene desaturase: crtI.
- all-trans-Neurosporene => Lycopene. all-trans-Neurosporene + Reduced acceptor + Oxygen <=> Lycopene + Acceptor + 2 H2O (R04800, EC 1.3.99.26, 1.3.99.31). Catalysed by phytoene desaturase: crtI.
- 4,4'-Diaponeurosporen-4-al => 4,4'-Diaponeurosporenic acid. 4,4'-Diaponeurosporen-4-al + Reduced acceptor + Oxygen <=> 4,4'-Diaponeurosporenic acid + Acceptor + H2O (R09728, EC 1.2.99.-). Catalysed by diapolycopene oxygenase: crtI (T8T21_16645).
- 4,4'-Diaponeurosporene => 4,4'-Diaponeurosporenic acid. 4,4'-Diaponeurosporene + 3 Reduced acceptor + 3 Oxygen <=> 4,4'-Diaponeurosporenic acid + 3 Acceptor + 4 H2O (R07654). Catalysed by diapolycopene oxygenase: crtI.
- 4,4'-Diapolycopene => 4,4'-Diapolycopenedial. 4,4'-Diapolycopene + 4 Reduced acceptor + 4 Oxygen <=> 4,4'-Diapolycopenedial + 4 Acceptor + 6 H2O (R09671, EC 1.14.99.44). Catalysed by diapolycopene oxygenase: crtI.
